# Cell cycle organisation > DNA replication > preinitiation > origin recognition complex > component ORC5

Organism: Helianthus annuus
Source: MapMan bin assignment (PLAZA 5.0)

Genes assigned to this bin (1):
- HanXRQChr04g0121151

Identifier: 13.2.1.1.5
Parent bin: Cell cycle organisation > DNA replication > preinitiation > origin recognition complex
